Organism: Litoreibacter roseus. Proteins placed by automatic annotation (unreviewed entries).

Sub-pathway: isopentenyl diphosphate from 1-deoxy-D-xylulose 5-phosphate
Step 1 of 6: 1-deoxy-D-xylulose-5-phosphate reductoisomerase (EC 1.1.1.267). Genes: dxr (KIN_38970, A0A6N6JKH7)
  2-C-methyl-D-erythritol 4-phosphate + NADP(+) = 1-deoxy-D-xylulose 5-phosphate + NADPH + H(+) [RHEA:13717]
Step 3 of 6: 4-(cytidine 5'-diphospho)-2-C-methyl-D-erythritol kinase (EC 2.7.1.148). Genes: ispE (KIN_34480, A0A6N6JJR6)
  4-CDP-2-C-methyl-D-erythritol + ATP = 4-CDP-2-C-methyl-D-erythritol 2-phosphate + ADP + H(+) [RHEA:18437]
Step 4 of 6: 2-C-methyl-D-erythritol 2,4-cyclodiphosphate synthase (EC 4.6.1.12); 2-C-methyl-D-erythritol 4-phosphate cytidylyltransferase (EC 2.7.7.60). Genes: ispDF (KIN_39660, A0A6N6JNH7)
  4-CDP-2-C-methyl-D-erythritol 2-phosphate = 2-C-methyl-D-erythritol 2,4-cyclic diphosphate + CMP [RHEA:23864]
  2-C-methyl-D-erythritol 4-phosphate + CTP + H(+) = 4-CDP-2-C-methyl-D-erythritol + diphosphate [RHEA:13429]
Step 5 of 6: (E)-4-hydroxy-3-methylbut-2-enyl-diphosphate synthase (flavodoxin) (EC 1.17.7.3). Genes: gcpE (KIN_11190, A0A6N6JD15)
  (2E)-4-hydroxy-3-methylbut-2-enyl diphosphate + oxidized [flavodoxin] + H2O + 2 H(+) = 2-C-methyl-D-erythritol 2,4-cyclic diphosphate + reduced [flavodoxin] [RHEA:43604]
Step 6 of 6: 4-hydroxy-3-methylbut-2-enyl diphosphate reductase (EC 1.17.7.4). Genes: ispH (KIN_34690, A0A6N6JK24)
  isopentenyl diphosphate + 2 oxidized [2Fe-2S]-[ferredoxin] + H2O = (2E)-4-hydroxy-3-methylbut-2-enyl diphosphate + 2 reduced [2Fe-2S]-[ferredoxin] + 2 H(+) [RHEA:24488]
  dimethylallyl diphosphate + 2 oxidized [2Fe-2S]-[ferredoxin] + H2O = (2E)-4-hydroxy-3-methylbut-2-enyl diphosphate + 2 reduced [2Fe-2S]-[ferredoxin] + 2 H(+) [RHEA:24825]

Pathway: isopentenyl diphosphate biosynthesis via DXP pathway (isoprenoid biosynthesis) in Litoreibacter roseus.
